MapMan bin: Multi-process regulation > circadian clock system > morning element regulation
Species: Eragrostis curvula
Database: MapMan bin assignment (PLAZA 5.0)
Identifier: 27.1.5
Parent bin: Multi-process regulation > circadian clock system
Child terms with annotated genes: Multi-process regulation > circadian clock system > morning element regulation > repression factor (TZP) (1)

Multi-process regulation > circadian clock system > morning element regulation > repression factor (TZP) (1):
EJB05_16774
